EMBL GEMs Legionella drozanskii LLAP 1 ATCC 700990: Sterol Biosynthesis
Organism: Legionella drozanskii LLAP 1 ATCC 700990
6 reactions and 3 genes.
The model file names no subsystems; reactions are grouped by the subsystem or pathway that their identifiers have in BiGG, VMH, KEGG or MetaCyc, so a group may be only a fragment of its pathway.

1. Mevalonate kinase  atp (MEVK1), EC 2.7.1.36
   ATP + R Mevalonate => ADP + H+ + R 5 Phosphomevalonate  (cytosol)
   Genes: WP_058495380.1

2. Phosphomevalonate kinase (PMEVK), EC 2.7.4.2
   ATP + R 5 Phosphomevalonate => ADP + R 5 Diphosphomevalonate  (cytosol)

3. Diphosphomevalonate decarboxylase (DPMVD), EC 4.1.1.33
   ATP + R 5 Diphosphomevalonate => ADP + CO2 + Isopentenyl diphosphate + Phosphate  (cytosol)
   Genes: WP_058494687.1 or WP_058495381.1

4. Mevalonate kinase  ctp (MEVK2), EC 2.7.1.36
   CTP + R Mevalonate => CDP + H+ + R 5 Phosphomevalonate  (cytosol)
   Genes: WP_058495380.1

5. Mevalonate kinase  gtp (MEVK3), EC 2.7.1.36
   GTP + R Mevalonate => GDP + H+ + R 5 Phosphomevalonate  (cytosol)
   Genes: WP_058495380.1

6. Mevalonate kinase  utp (MEVK4), EC 2.7.1.36
   UTP + R Mevalonate => H+ + UDP + R 5 Phosphomevalonate  (cytosol)
   Genes: WP_058495380.1